Organism: Arabidopsis thaliana
Source: MapMan bin assignment (MapMan store resource 532)

Component (2):
AT5G38290, AT5G16140

Component (2):
CAF1, CAF2

MapMan bin: RNA processing > organelle machinery > pre-RNA splicing > plastidial RNA splicing > CFM-type splicing factor families > CRS2-CAF splicing factor complexes
Identifier: 16.6.1.1.1.2
Parent bin: RNA processing > organelle machinery > pre-RNA splicing > plastidial RNA splicing > CFM-type splicing factor families
Child terms with annotated genes: RNA processing > organelle machinery > pre-RNA splicing > plastidial RNA splicing > CFM-type splicing factor families > CRS2-CAF splicing factor complexes > component CRS2 (2); RNA processing > organelle machinery > pre-RNA splicing > plastidial RNA splicing > CFM-type splicing factor families > CRS2-CAF splicing factor complexes > component CAF (2)
